# Homologous recombination - Mycoplasma tauri
KEGG pathway mtau03440
Organism: Mycoplasma tauri (Prokaryotes > Bacteria > Mycoplasmatota > Mycoplasma)
Derived from the reference map by orthology, which does not show that the pathway is active here.
Only part of this genome's gene assignments is listed here.
Class: Genetic Information Processing > Replication and repair

Genes:
* dnaG (JS510_01875): DNA primase [K02316; EC 2.7.7.101]
* dnaE (JS510_01360): DNA polymerase III subunit alpha [K02337; EC 2.7.7.7]
* dnaX (JS510_03035): DNA polymerase III subunit gamma/tau [K02343; EC 2.7.7.7]
* JS510_02900: DnaD domain protein [K03346]
* ruvB (JS510_00305): holliday junction DNA helicase RuvB [K03551; EC 5.6.2.4]
* recA (JS510_02420): recombination protein RecA [K03553]
* JS510_01775: UvrD-helicase domain-containing protein [K03657; EC 5.6.2.4]
* recU (JS510_02415): recombination protein U [K03700]
* recR (JS510_03025): recombination protein RecR [K06187]
